Organism: Zostera marina
Source: MapMan bin assignment (PLAZA 5.0)

Transcription factor (1):
Zosma04g02030

MapMan bin: Nutrient uptake > nitrogen assimilation > nitrate uptake system > nitrate-CPK-NLP signalling network
Identifier: 25.1.2.4
Parent bin: Nutrient uptake > nitrogen assimilation > nitrate uptake system
Child terms with annotated genes: Nutrient uptake > nitrogen assimilation > nitrate uptake system > nitrate-CPK-NLP signalling network > transcription factor (NLP6/7) (1)
